Tricarboxylic acid cycle in Epilithonimonas hominis

Class: Carbohydrate metabolism. Proteins placed by automatic annotation (unreviewed entries).

Sub-pathway: (S)-malate from fumarate
Step 1 of 1: fumarate hydratase (EC 4.2.1.2). Genes: fumC (SAMN05421793_11457, A0A1H6JMM0)
  (S)-malate = fumarate + H2O [RHEA:12460]

Sub-pathway: oxaloacetate from (S)-malate (quinone route)
Step 1 of 1: malate dehydrogenase (quinone) (EC 1.1.5.4). Genes: mqo (SAMN05421793_10833, A0A1H6INC9)
  (S)-malate + a quinone = a quinol + oxaloacetate [RHEA:46012]

Sub-pathway: isocitrate from oxaloacetate
Step 1 of 2: citrate synthase (unknown stereospecificity) (EC 2.3.3.16); citrate (Si)-synthase (EC 2.3.3.1). Genes: SAMN05421793_11242 (A0A1H6J4R0)
  oxaloacetate + acetyl-CoA + H2O = citrate + CoA + H(+) [RHEA:16845]
Step 2 of 2: aconitate hydratase (EC 4.2.1.3). Genes: SAMN05421793_12916 (A0A1H6KPG2)
  citrate = D-threo-isocitrate [RHEA:10336]

Sub-pathway: succinate from succinyl-CoA (ligase route)
Step 1 of 1: succinate--CoA ligase (ADP-forming) (EC 6.2.1.5); succinate--CoA ligase (GDP-forming) (EC 6.2.1.4). Genes: sucC (SAMN05421793_10673, A0A1H6IHN4), sucD (SAMN05421793_11142, A0A1H6J0J2)
  succinate + ATP + CoA = succinyl-CoA + ADP + phosphate [RHEA:17661]
  GTP + succinate + CoA = succinyl-CoA + GDP + phosphate [RHEA:22120]
